Organism: Mycolicibacterium vaccae ATCC 25954. Proteins placed by automatic annotation (unreviewed entries).

Sub-pathway: L-leucine from 3-methyl-2-oxobutanoate
Step 2 of 4: 3-isopropylmalate dehydratase (EC 4.2.1.33). Genes: leuD (MVAC_11857, K0V431), leuC (MVAC_11862, K0VER4)
  (2R,3S)-3-isopropylmalate = (2S)-2-isopropylmalate [RHEA:32287]
Step 3 of 4: 3-isopropylmalate dehydrogenase (EC 1.1.1.85). Genes: leuB (MVAC_11892, K0UX10)
  (2R,3S)-3-isopropylmalate + NAD(+) = 4-methyl-2-oxopentanoate + CO2 + NADH [RHEA:32271]
Step 4 of 4: branched-chain-amino-acid transaminase (EC 2.6.1.42). Genes: MVAC_14993 (K0UNX9)
  L-isoleucine + 2-oxoglutarate = (S)-3-methyl-2-oxopentanoate + L-glutamate [RHEA:24801]
  L-valine + 2-oxoglutarate = 3-methyl-2-oxobutanoate + L-glutamate [RHEA:24813]
  L-leucine + 2-oxoglutarate = 4-methyl-2-oxopentanoate + L-glutamate [RHEA:18321]

Pathway: L-leucine biosynthesis (amino-acid biosynthesis) in Mycolicibacterium vaccae ATCC 25954.
